Organism: Triticum urartu

Inferred computationally, by protein orthology, from the curated rice pathway; names of forms and residue numbers follow that pathway's proteins.

Steps (the source gives no order; links and order are inferred where one step's product is used by another):

Step 1. glycolate+O2 -> glyoxylate+H2O2
Inputs: glycolate
Outputs: glyoxylate
Location: peroxisomal matrix
Catalyst: GLO, (S)-2-hydroxy-acid oxidase activity (EC 1.1.3.15)
Where:
  GLO = any of LOC125537363, Homologues of Glycolate oxidase, LOC125539758, LOC125510868
  Homologues of Glycolate oxidase = any of LOC125509777, LOC125536297
Followed by: step 4, step 2

Step 2. serine+glyoxylate -> glycine+hydroxypyruvate
Inputs: L-Ser + glyoxylate
Outputs: hydroxypyruvate + Gly
Location: peroxisomal matrix
Catalyst: AGT, L-serine:glyoxylate transaminase activity (EC 2.6.1.45)
Where:
  L-Ser = L-serine
  hydroxypyruvate = 3-hydroxypyruvic acid
  Gly = glycine
Followed by: step 3

Step 3. hydroxypyruvate+NADH -> glycerate+NAD+
Inputs: hydroxypyruvate + NADH
Outputs: glycerate + NAD+
Location: peroxisomal matrix
Catalyst: TuG1812G0600000027.01, hydroxypyruvate reductase (NADH) activity (EC 1.1.1.29)
Where:
  glycerate = D-glyceric acid

Step 4. glyoxylate+glutamate -> glycine+alpha-ketoglutarate
Inputs: L-Glu + glyoxylate
Outputs: Gly + 2OG
Location: peroxisomal matrix
Catalyst: LOC125537550, glycine:2-oxoglutarate transaminase activity (EC 2.6.1.4)
Where:
  L-Glu = L-glutamic acid
  2OG = 2-oxoglutarate(2-)

Step 5. D-ribulose-1,5-bisphosphate+O2 -> 2-phosphoglycolate+3-phosphoglycerate
Inputs: D-ribulose-1,5-bisphosphate + O2
Outputs: 2-phosphoglycolate + 3PG
Location: chloroplast
Catalyst: RuBisCO, ribulose-bisphosphate carboxylase activity (EC 4.1.1.39)
Where:
  D-ribulose-1,5-bisphosphate = D-ribose 1,5-bisphosphate
  2-phosphoglycolate = 2-phosphoglycolic acid
  3PG = 3-phosphonato-D-glycerate(3-)
  RuBisCO = complex of Homologues of rbcS, Homologues of rbcL
  Homologues of rbcS = any of RBCS, LOC125535361, LOC125508947
  Homologues of rbcL = any of LOC125542917, LOC125543018
Followed by: step 6

Step 6. 2-phosphoglycolate+H2O -> glycolate+phosphate
Inputs: 2-phosphoglycolate + H2O
Outputs: glycolate + phosphate
Location: chloroplast
Catalyst: LOC125509051, phosphoglycolate phosphatase activity (EC 3.1.3.18)
Where:
  glycolate = glycolic acid

Step 7. glycine+5,10-CH2-THF -> serine+THF
Inputs: Gly + 5,10-methylene-THF
Outputs: L-Ser + THF
Location: mitochondrial matrix
Where:
  5,10-methylene-THF = (6R)-5,10-methylenetetrahydrofolate(2-)
  THF = (6S)-5,6,7,8-tetrahydrofolate(2-)
Followed by: step 8

Step 8. glycine+NAD+THF -> 5,10-ch2-THF+CO2+NH3+NADH
Inputs: Gly + NAD+ + THF
Outputs: 5,10-methylene-THF + CO2 + NADH + NH3
Location: mitochondrial matrix
Catalyst: GDC, glycine dehydrogenase (decarboxylating) activity (EC 1.4.4.2)
Where:
  GDC = complex of LOC125514664, LOC125546125, LOC125544399, LOC125539759
Followed by: step 7

Step 9. glycerate+ATP -> 3-phosphoglycerate+ADP
Inputs: glycerate + ATP
Outputs: ADP + 3PG
Location: chloroplast

Genes (18): AGT, LOC125508947, LOC125509051, LOC125509777, LOC125510868, LOC125514664, LOC125535361, LOC125536297, LOC125537363, LOC125537550, LOC125539758, LOC125539759, LOC125542917, LOC125543018, LOC125544399, LOC125546125, RBCS, TuG1812G0600000027.01

Pathway: Photorespiration
Plant Reactome R-TUR-1119312; GO: photorespiration (GO:0009853)

Part of: Metabolism and regulation